A KEGG organism pathway
Organism: Streptomyces griseofuscus (Prokaryotes > Bacteria > Actinomycetota > Streptomyces)
Projected from a reference pathway through KEGG orthologs, so not all of it need apply to this organism.

Genes
* secD (HEP81_06271): protein translocase subunit SecD [K03072]
* secF (HEP81_06272): protein translocase subunit SecF [K03074]
* secE (HEP81_03284): preprotein translocase subunit SecE [K03073]
* secG (HEP81_05842): preprotein translocase subunit SecG [K03075]
* secY (HEP81_03236): preprotein translocase subunit SecY [K03076]
* yajC (HEP81_06270): preprotein translocase subunit YajC [K03210]
* yidC (HEP81_03894): membrane protein insertase YidC [K03217]
* HEP81_04949: YidC/Oxa1 family membrane protein insertase [K03217]
* secA (HEP81_04833): preprotein translocase subunit SecA [K03070; EC 7.4.2.8]
* HEP81_02444: docking protein [K03110]
* HEP81_02438: signal recognition particle protein [K03106; EC 3.6.5.4]
* HEP81_06142: Sec-independent protein translocase subunit TatA [K03116]
* HEP81_02877: Sec-independent protein translocase subunit TatB [K03117]
* tatC (HEP81_06143): twin-arginine translocase subunit TatC [K03118]

Name of this pathway: Bacterial secretion system - Streptomyces griseofuscus
KEGG pathway sgf03070
Class: Environmental Information Processing > Membrane transport

Gram-negative bacteria secrete a wide range of proteins whose functions include biogenesis of organelles, such as pilli and flagella, nutrient acquisition, virulence, and efflux of drugs and other toxins. Six distinct secretion systems have been shown to mediate protein export through the inner and outer membranes of Gram-negative bacteria. These pathways are highly conserved throughout the Gram-negative bacterial species. In Gram-positive bacteria, secreted proteins are commonly translocated across the single membrane by the Sec pathway or the two-arginine (Tat) pathway.
